Organism: Microbacterium telephonicum. Proteins placed by automatic annotation (unreviewed entries).

Member: purine-nucleoside phosphorylase (EC 2.4.2.1). Genes: C7474_2381 (A0A498BVL5)
  a purine 2'-deoxy-D-ribonucleoside + phosphate = a purine nucleobase + 2-deoxy-alpha-D-ribose 1-phosphate [RHEA:36431]

Pathway: purine nucleoside salvage (purine metabolism) in Microbacterium telephonicum.
